Organism: Bifidobacterium platyrrhinorum. Proteins placed by automatic annotation (unreviewed entries).

Sub-pathway: glycine from L-serine
Step 1 of 1: glycine hydroxymethyltransferase (EC 2.1.2.1). Genes: glyA (GFD21_08200, A0A6L9SSY8)
  (6R)-5,10-methylene-5,6,7,8-tetrahydrofolate + glycine + H2O = (6S)-5,6,7,8-tetrahydrofolate + L-serine [RHEA:15481]

Pathway: glycine biosynthesis (amino-acid biosynthesis) in Bifidobacterium platyrrhinorum.
